Pseudomonas sp. BW7P1

Carbohydrate-active enzymes of this genome, by CAZy family (locus or protein name [GenBank protein]).
Taxonomy ID: 2973088
Lineage: cellular organisms; Bacteria; Pseudomonadati; Pseudomonadota; Gammaproteobacteria; Pseudomonadales; Pseudomonadaceae; Pseudomonas; unclassified Pseudomonas
Glycoside Hydrolases (GH) in 33 proteins; GlycosylTransferases (GT) in 55 proteins; Polysaccharide Lyases (PL) in 2 proteins; Carbohydrate Esterases (CE) in 4 proteins; Auxiliary Activitys (AA) in 1 proteins; Carbohydrate-Binding Modules (CBM) in 9 proteins

GH3 (2): NWV16_07325 (BglX) [UWI63204.1]; NWV16_19100 (NagZ) [UWI60206.1]
GH13 (3): NWV16_13110 (TreS) [UWI64289.1]; NWV16_13170 [UWI64301.1]; NWV16_13105 [UWI64288.1]
GH13+CBM20 (1): NWV16_18430 [UWI60075.1]
GH15 (1): NWV16_10015 [UWI63719.1]
GH17 (1): NWV16_08865 [UWI63499.1]
GH17+GT2 (1): NWV16_06280 [UWI63005.1]
GH19 (1): NWV16_06720 [UWI63090.1]
GH23 (4): NWV16_05855 (MltF) [UWI62923.1]; NWV16_19935 [UWI60363.1]; NWV16_10685 [UWI63835.1]; NWV16_19165 [UWI60218.1]
GH23+CBM50+CBM50 (1): NWV16_11660 [UWI64022.1]
GH24 (1): NWV16_18750 [UWI60138.1]
GH50 (1): NWV16_06990 [UWI63140.1]
GH73 (1): NWV16_08370 (FlgJ) [UWI63404.1]
GH77 (1): NWV16_13175 (MalQ) [UWI64302.1]
GH102 (1): NWV16_26515 [UWI61589.1]
GH103 (2): NWV16_24935 (MltB) [UWI61289.1]; NWV16_24900 [UWI61283.1]
GH104 (1): NWV16_15520 (fragment) [UWI59522.1]
GH186 (2): NWV16_02810 [UWI62348.1]; NWV16_06040 [UWI62958.1]
GHnc (4): NWV16_18980 [UWI60183.1]; NWV16_13625 [UWI64388.1]; NWV16_20565 (MltG) [UWI60483.1]; NWV16_24930 [UWI61288.1]
GT2 (15): NWV16_14335 (ArnC) [UWI59300.1]; NWV16_10890 [UWI63875.1]; NWV16_05660 (Alg8) [UWI62885.1]; NWV16_20075 [UWI60389.1]; NWV16_07680 [UWI63269.1]; NWV16_20045 [UWI60384.1]; NWV16_13140 [UWI64295.1]; NWV16_08430 [UWI63416.1]; NWV16_20095 [UWI60393.1]; NWV16_20145 [UWI60403.1]; NWV16_03325 [UWI62448.1]; NWV16_10895 [UWI63876.1]; NWV16_03110 [UWI62407.1]; NWV16_01890 (PgaC) [UWI62176.1]; NWV16_02815 (MdoH) [UWI62349.1]
GT2+GT2+GTnc (1): NWV16_08385 [UWI63407.1]
GT4 (15): NWV16_00855 [UWI61981.1]; NWV16_00865 [UWI61983.1]; NWV16_03320 [UWI62447.1]; NWV16_22010 [UWI60742.1]; NWV16_00825 [UWI61975.1]; NWV16_05350 [UWI62827.1]; NWV16_20060 [UWI60386.1]; NWV16_00860 [UWI61982.1]; NWV16_03265 [UWI62437.1]; NWV16_20065 [UWI60387.1]; NWV16_00820 [UWI61974.1]; NWV16_07510 [UWI63239.1]; NWV16_03305 [UWI62444.1]; NWV16_10905 [UWI63878.1]; NWV16_18965 [UWI60180.1]
GT5 (1): NWV16_13185 (GlgA) [UWI64304.1]
GT9 (2): NWV16_03260 (WaaC) [UWI62436.1]; NWV16_03255 (WaaF) [UWI62435.1]
GT19 (1): NWV16_06400 (LpxB) [UWI64425.1]
GT28 (1): NWV16_23385 (MurG) [UWI61005.1]
GT30 (1): NWV16_03385 (WaaA) [UWI62460.1]
GT35 (1): NWV16_02690 [UWI62325.1]
GT51 (3): NWV16_26810 (MtgA) [UWI61647.1]; NWV16_24060 (MrcB) [UWI61124.1]; NWV16_02965 [UWI62378.1]
GT83 (2): NWV16_14350 (ArnT) [UWI59303.1]; NWV16_14295 (ArnT) [UWI59292.1]
GT104 (1): NWV16_19835 (EarP) [UWI60343.1]
GT119 (2): NWV16_23390 (FtsW) [UWI64537.1]; NWV16_24940 (RodA) [UWI64550.1]
GT121 (2): NWV16_03340 [UWI62451.1]; NWV16_10900 [UWI63877.1]
GTnc (5): NWV16_15020 (NrfB) [UWI59428.1]; NWV16_13675 [UWI59174.1]; NWV16_08455 (PseG) [UWI63421.1]; NWV16_20120 [UWI60398.1]; NWV16_20080 [UWI60390.1]
PL5 (1): NWV16_05630 [UWI62879.1]
PL7 (1): NWV16_26425 [UWI61571.1]
CE4 (1): NWV16_09380 (PuuE) [UWI63596.1]
CE4+GH153 (1): NWV16_01885 (PgaB) [UWI62175.1]
CE9 (1): NWV16_05885 (NagA) [UWI62928.1]
CE11 (1): NWV16_23355 (LpxC) [UWI60999.1]
AA10 (1): NWV16_17320 [UWI59861.1]
CBM48+GH13 (3): NWV16_13115 (GlgB) [UWI64290.1]; NWV16_13180 (TreZ) [UWI64303.1]; NWV16_13160 (GlgX) [UWI64299.1]
CBM50 (4): NWV16_02365 (LysM) [UWI62265.1]; NWV16_01090 [UWI62027.1]; NWV16_03550 [UWI64410.1]; NWV16_06485 [UWI63043.1]